Type IVB secretion/DNA transfer system in Aminobacter aminovorans KCTC 2477

Genome GCF_001605015.1 (Alphaproteobacteria); 1 of 7 orthologous groups present.

- DotG, Type IVB secretion/DNA transfer system protein DotG/IcmE, contains pentapeptide repeats (COG1357): AA2016_RS21590 (WP_067963683.1, 456 aa), AA2016_RS23020 (WP_067964210.1, 219 aa)
Not found in this genome: DotC (COG6034), DotD (COG6035), DotE (COG6036), DotF (COG6037), DotH (COG6038), DotN (COG6039)
